DNA replication - Acropora digitifera (stony coral)
KEGG pathway adf03030
Organism: Acropora digitifera (stony coral) (Eukaryotes > Animals > other Eumetazoa > Cnidarians)
The steps and any description are KEGG's general ones. This genome's genes are matched to them by orthology.
Class: Genetic Information Processing > Replication and repair

Genes
  107354133: ribonuclease H1-like [K03469; EC 3.1.26.4]
  107334494: replication protein A 70 kDa DNA-binding subunit-like [K07466]
  107350006: proliferating cell nuclear antigen-like [K04802]
  107334414: DNA replication ATP-dependent helicase/nuclease DNA2-like [K10742; EC 5.6.2.3, 3.1.-.-]
  107352736: flap endonuclease 1-like [K04799; EC 3.1.-.-]
  107345250: DNA polymerase alpha catalytic subunit-like [K02320; EC 2.7.7.7]
  107344900: DNA polymerase alpha subunit B-like [K02321]
  107328468: DNA primase small subunit-like [K02684; EC 2.7.7.102]
  107352160: DNA primase small subunit-like [K02684; EC 2.7.7.102]
  107354629: DNA primase small subunit-like [K02684; EC 2.7.7.102]
  107337192: DNA primase large subunit-like [K02685]
  107353046: DNA primase large subunit-like [K02685]
  107346148: DNA polymerase delta catalytic subunit-like [K02327; EC 2.7.7.7]
  107330591: DNA polymerase delta subunit 2-like [K02328]
  107341449: DNA polymerase delta subunit 2-like [K02328]
  107335253: DNA polymerase delta subunit 3-like [K03504]
  107334507: DNA polymerase delta subunit 4-like [K03505]
  107338241: DNA polymerase epsilon catalytic subunit A-like [K02324; EC 2.7.7.7]
  107349220: DNA polymerase epsilon subunit 2-like [K02325; EC 2.7.7.7]
  107332979: DNA polymerase epsilon subunit 3-like [K02326; EC 2.7.7.7]
  107348451: DNA polymerase epsilon subunit 4-like [K03506; EC 2.7.7.7]
  107346652: DNA replication licensing factor mcm2-like [K02540; EC 5.6.2.3]
  107331461: DNA replication licensing factor MCM3-like [K02541; EC 5.6.2.3]
  107355687: DNA replication licensing factor mcm4-A-like [K02212; EC 5.6.2.3]
  107349604: DNA replication licensing factor mcm5-like [K02209; EC 5.6.2.3]
  107350515: DNA replication licensing factor MCM6-like [K02542; EC 5.6.2.3]
  107336059: DNA replication licensing factor mcm7-B-like [K02210; EC 5.6.2.3]
  107332804: replication protein A 32 kDa subunit-A-like [K10739]
  107327631: replication protein A 14 kDa subunit-like [K10740]
  107344085: replication factor C subunit 1-like [K10754]
  107332606: replication factor C subunit 4-like [K10755]
  107348729: replication factor C subunit 2-like [K10755]
  107332751: replication factor C subunit 3-like [K10756]
  107339497: replication factor C subunit 5-like [K10756]
  107344478: replication factor C subunit 3-like [K10756]
  107357411: replication factor C subunit 5-like [K10756]
  107346906: ribonuclease H2 subunit A-like [K10743; EC 3.1.26.4]
  107343962: ribonuclease H2 subunit B-like [K10744]
  107341584: ribonuclease H2 subunit C-like [K10745]
